A KEGG organism pathway
Organism: Slackia heliotrinireducens (Prokaryotes > Bacteria > Actinomycetota > Slackia)
Projected from a reference pathway through KEGG orthologs, so not all of it need apply to this organism.

Interactions and regulation (reference wiring, genes placed by orthology):
  Key: -> activation, -| inhibition, => induced expression, =| repressed expression, --- binding, -+- dissociation, ..> indirect effect, -/- lost interaction, ... state change.
  Orthophosphate is linked to Shel_18050 [phoR] (relation type not given)
  Shel_18050 [phoR] -> Shel_18040 [phoB1] (phosphorylation)
  Shel_00330 [regX3] => Shel_28140 [pstS]
  Shel_05740 [vanSC] -> Shel_05730 [vanRC] (phosphorylation)
  Shel_05730 [vanRC] => Shel_25870 [vanX]; Shel_05720 [vanY]/Shel_18330 [vanY]

Genes:
  Shel_18050: signal transduction histidine kinase [K07636; EC 2.7.13.3]
  Shel_18040: response regulator with CheY-like receiver domain and winged-helix DNA-binding domain [K07658]
  Shel_00330: response regulator with CheY-like receiver domain and winged-helix DNA-binding domain [K07776]
  Shel_28140: phosphate-binding protein [K02040]
  Shel_23630: trypsin-like serine protease with C-terminal PDZ domain [K04771; EC 3.4.21.107]
  Shel_00010: chromosomal replication initiator protein DnaA [K02313]
  Shel_25610: amino acid adenylation enzyme/thioester reductase family protein [K03367; EC 6.1.1.13]
  Shel_13150: histidine kinase [K14982; EC 2.7.13.3]
  Shel_23920: histidine kinase [K14982; EC 2.7.13.3]
  Shel_05740: signal transduction histidine kinase [K18350; EC 2.7.13.3]
  Shel_05730: response regulator with CheY-like receiver domain and winged-helix DNA-binding domain [K18349]
  Shel_25870: D-Ala-D-Ala dipeptidase vanX [K08641; EC 3.4.13.22]
  Shel_05720: D-alanyl-D-alanine carboxypeptidase [K07260; EC 3.4.17.14]
  Shel_18330: D-alanyl-D-alanine carboxypeptidase [K07260; EC 3.4.17.14]
  Shel_03750: ABC-type multidrug transport system, ATPase component [K20490]
  Shel_05030: malic enzyme [K00027; EC 1.1.1.38]
  Shel_24130: sugar phosphate permease [K08177]
  Shel_20140: hypothetical protein [K02651]
  Shel_20640: Flp pilus assembly protein CpaB [K02279]
  Shel_20630: hypothetical protein [K02282]
  Shel_20620: Flp pilus assembly protein, ATPase CpaF [K02283; EC 7.4.2.8]
  Shel_20340: Flp pilus assembly protein TadB [K12510]
  Shel_20330: Flp pilus assembly protein TadC [K12511]
  Shel_19880: L-glutamine synthetase [K01915; EC 6.3.1.2]
  Shel_19890: glutamine synthetase [K01915; EC 6.3.1.2]
  Shel_12900: hydrogenase (NiFe) small subunit HydA [K06282; EC 1.12.99.6]
  Shel_25660: L-glutaminase [K01425; EC 3.5.1.2]
  Shel_00170: cytochrome bd-type quinol oxidase, subunit 1 [K00425; EC 7.1.1.7]
  Shel_00180: cytochrome d oxidase cyd, subunit II [K00426; EC 7.1.1.7]
  Shel_05100: protein-tyrosine-phosphatase [K25307; EC 3.1.3.48]

Name of this pathway: Two-component system - Slackia heliotrinireducens
KEGG pathway shi02020
Class: Environmental Information Processing > Signal transduction
